Pathway: Arginine biosynthesis - Sinocyclocheilus grahami (golden-line barbel)
KEGG pathway sgh00220
Organism: Sinocyclocheilus grahami (golden-line barbel) (Eukaryotes > Animals > Fishes > Cypriniformes)
Genes are placed on KEGG's reference pathway by orthology. The organism may not use every step.
Class: Metabolism > Amino acid metabolism

Urea cycle (module M00029, complete in this genome):
1) Ammonia => Carbamoyl phosphate. 2 ATP + Ammonia + CO2 + H2O <=> 2 ADP + Orthophosphate + Carbamoyl phosphate (R00149, EC 6.3.4.16). Catalysed by carbamoyl-phosphate synthase (ammonia): cps1 (107555908).
2) Carbamoyl phosphate + L-Ornithine => L-Citrulline. Carbamoyl phosphate + L-Ornithine <=> Orthophosphate + L-Citrulline (R01398, EC 2.1.3.3). Catalysed by ornithine carbamoyltransferase: otc (107555229).
3) L-Citrulline + L-Aspartate => N-(L-Arginino)succinate. ATP + L-Citrulline + L-Aspartate <=> AMP + Diphosphate + N-(L-Arginino)succinate (R01954, EC 6.3.4.5). Catalysed by argininosuccinate synthase: 107571632, ass1 (107573939).
4) N-(L-Arginino)succinate => L-Arginine + Fumarate. N-(L-Arginino)succinate <=> Fumarate + L-Arginine (R01086, EC 4.3.2.1). Catalysed by argininosuccinate lyase: asl (107570809).
5) L-Arginine => L-Ornithine + Urea. L-Arginine + H2O <=> L-Ornithine + Urea (R00551, EC 3.5.3.1). Catalysed by arginase: 107560550, 107577026, 107585519, arg2 (107588582), 107598049.

Ornithine-ammonia cycle (module M00978, partly present):
1) Ammonia => L-Glutamine. ATP + L-Glutamate + Ammonia <=> ADP + Orthophosphate + L-Glutamine (R00253, EC 6.3.1.2). Catalysed by glutamine synthetase: 107548798, 107548799, 107553252, glulb (107555380), 107563291, 107569358, 107595722.
2) L-Glutamine => Carbamoyl phosphate. 2 ATP + L-Glutamine + HCO3- + H2O <=> 2 ADP + Orthophosphate + L-Glutamate + Carbamoyl phosphate (R00575, EC 6.3.5.5). Catalysed by carbamoyl-phosphate synthase / aspartate carbamoyltransferase / dihydroorotase: cad (107602171).
3) Carbamoyl phosphate => L-Citrulline. Reaction R01398 (otc), as in step 2 of module M00029.
4) L-Citrulline => N-(L-Arginino)succinate. Reaction R01954 (107571632, ass1), as in step 3 of module M00029.
5) N-(L-Arginino)succinate => L-Arginine. Reaction R01086 (asl), as in step 4 of module M00029.
6) L-Arginine => CO2 + Ammonia. Reaction R13308. No gene is listed for this step.

Further reactions:
L-Glutamate => N-Acetyl-L-glutamate. Acetyl-CoA + L-Glutamate <=> CoA + N-Acetyl-L-glutamate (R00259, EC 2.3.1.1). Catalysed by N-acetylglutamate synthase: nags (107585096).
N-Acetylornithine => L-Ornithine. N-Acetylornithine + H2O <=> Acetate + L-Ornithine (R00669, EC 3.5.1.14). Catalysed by aminoacylase: 107550684, 107575257.
L-Glutamate <=> Ammonia. L-Glutamate + NAD+ + H2O <=> 2-Oxoglutarate + Ammonia + NADH + H+ (R00243, EC 1.4.1.3). Catalysed by glutamate dehydrogenase (NAD(P)+): 107550058, 107563055, 107582816, 107601820.
L-Glutamate <=> Ammonia. L-Glutamate + NADP+ + H2O <=> 2-Oxoglutarate + Ammonia + NADPH + H+ (R00248, EC 1.4.1.3). Catalysed by glutamate dehydrogenase (NAD(P)+): 107550058, 107563055, 107582816, 107601820.
L-Arginine <=> L-Citrulline. 2 L-Arginine + 4 Oxygen + 3 NADPH + 3 H+ <=> 2 Nitric oxide + 2 L-Citrulline + 3 NADP+ + 4 H2O (R00557, EC 1.14.13.39). Catalysed by nitric-oxide synthase, brain: nos1 (107599142), 107599638; nitric-oxide synthase, inducible: 107553584, 107588374, nos2 (107592916).
L-Glutamine => Ammonia. L-Glutamine + H2O <=> L-Glutamate + Ammonia (R00256, EC 3.5.1.2, 6.3.5.5). Catalysed by glutaminase: gls2a (107549149), 107565021, 107578069, 107585893, 107586966, 107586995, glsl (107590825), 107600978, 107602138; carbamoyl-phosphate synthase / aspartate carbamoyltransferase / dihydroorotase: cad.
2-Oxoglutarate => L-Glutamate. L-Alanine + 2-Oxoglutarate <=> Pyruvate + L-Glutamate (R00258, EC 2.6.1.2). Catalysed by alanine transaminase: 107556750, 107565526, gptl (107567017), 107579194, 107591029, gpt2 (107598690), 107599855.
2-Oxoglutarate => L-Glutamate. L-Aspartate + 2-Oxoglutarate <=> Oxaloacetate + L-Glutamate (R00355, EC 2.6.1.1). Catalysed by aspartate aminotransferase, cytoplasmic: got1l1 (107569578), 107586067, 107601049; aspartate aminotransferase, mitochondrial: 107557508, 107583854, 107596461, got2a (107596935).

Compounds on the reference map, across all species:
CO2; Ammonia; L-Glutamate; 2-Oxoglutarate; L-Aspartate; L-Arginine; L-Glutamine; L-Ornithine; Urea; Fumarate; Carbamoyl phosphate; HCO3-; L-Citrulline; N-Acetylornithine; N-Acetyl-L-glutamate; Urea-1-carboxylate; N-Acetyl-L-glutamate 5-semialdehyde; N-(L-Arginino)succinate; N-Acetyl-L-glutamate 5-phosphate; N-Acetyl-L-citrulline; LysW-L-glutamate; LysW-L-glutamyl 5-phosphate; LysW-L-glutamate 5-semialdehyde; LysW-L-ornithine

Modules complete in this genome:
Urea cycle (M00029)
Arginine biosynthesis, ornithine => arginine (M00844)

Related pathways:
Citrate cycle (TCA cycle); Pyrimidine metabolism; Alanine, aspartate and glutamate metabolism; Arginine and proline metabolism; D-Amino acid metabolism; Nitrogen metabolism
